Organism: Sphingomonas horti. Proteins placed by automatic annotation (unreviewed entries).

Sub-pathway: iminoaspartate from L-aspartate (oxidase route)
Step 1 of 1: L-aspartate oxidase (EC 1.4.3.16). Genes: nadB (GON01_06890, A0A6I4IZG5)
  L-aspartate + O2 = iminosuccinate + H2O2 [RHEA:25876]

Sub-pathway: nicotinate D-ribonucleotide from nicotinate
Step 1 of 1: nicotinate phosphoribosyltransferase (EC 6.3.4.21). Genes: pncB (GON01_09685, A0A6I4J1P7)
  5-phospho-alpha-D-ribose 1-diphosphate + nicotinate + ATP + H2O = nicotinate beta-D-ribonucleotide + ADP + phosphate + diphosphate [RHEA:36163]

Sub-pathway: quinolinate from iminoaspartate
Step 1 of 1: quinolinate synthase (EC 2.5.1.72). Genes: nadA (GON01_05595, A0A6I4IYT4)
  iminosuccinate + dihydroxyacetone phosphate = quinolinate + phosphate + 2 H2O + H(+) [RHEA:25888]

Sub-pathway: nicotinate D-ribonucleotide from quinolinate
Step 1 of 1: nicotinate-nucleotide diphosphorylase (carboxylating) (EC 2.4.2.19). Genes: nadC (GON01_05615, A0A6I4IZB6)
  nicotinate beta-D-ribonucleotide + CO2 + diphosphate = quinolinate + 5-phospho-alpha-D-ribose 1-diphosphate + 2 H(+) [RHEA:12733]

Sub-pathway: deamido-NAD(+) from nicotinate D-ribonucleotide
Step 1 of 1: nicotinate-nucleotide adenylyltransferase (EC 2.7.7.18). Genes: nadD (GON01_04160, A0A6I4IY47)
  nicotinate beta-D-ribonucleotide + ATP + H(+) = deamido-NAD(+) + diphosphate [RHEA:22860]

Sub-pathway: NAD(+) from deamido-NAD(+) (L-Gln route)
Step 1 of 1: NAD(+) synthase (glutamine-hydrolyzing) (EC 6.3.5.1). Genes: nadE (GON01_14835, A0A6I4J4F0)
  deamido-NAD(+) + L-glutamine + ATP + H2O = L-glutamate + AMP + diphosphate + NAD(+) + H(+) [RHEA:24384]

Pathway: NAD(+) biosynthesis (cofactor biosynthesis) in Sphingomonas horti.
